A KEGG organism pathway
Organism: Ostrinia nubilalis (European corn borer) (Eukaryotes > Animals > Insects > Lepidoptera)
Genes are placed on KEGG's reference pathway by orthology. The organism may not use every step.

## Reaction sequence 1
(1) Pantothenate => D-4'-Phosphopantothenate. ATP + Pantothenate <=> ADP + D-4'-Phosphopantothenate (R03018, EC 2.7.1.33). Catalysed by type II pantothenate kinase: 135083144, fbl (135085931).
(2) D-4'-Phosphopantothenate => (R)-4'-Phosphopantothenoyl-L-cysteine. ATP + D-4'-Phosphopantothenate + L-Cysteine <=> AMP + Diphosphate + (R)-4'-Phosphopantothenoyl-L-cysteine (R04230, EC 6.3.2.51). Catalysed by phosphopantothenate---cysteine ligase (ATP): Ppcs (135077024).
(3) (R)-4'-Phosphopantothenoyl-L-cysteine => Pantetheine 4'-phosphate. (R)-4'-Phosphopantothenoyl-L-cysteine <=> Pantetheine 4'-phosphate + CO2 (R03269, EC 4.1.1.36). Catalysed by phosphopantothenoylcysteine decarboxylase: Ppcdc (135075618).
(4) Pantetheine 4'-phosphate <=> Dephospho-CoA. ATP + Pantetheine 4'-phosphate <=> Diphosphate + Dephospho-CoA (R03035, EC 2.7.7.3). Catalysed by phosphopantetheine adenylyltransferase / dephospho-CoA kinase: Ppat-Dpck (135075244).
(5) Dephospho-CoA => CoA. ATP + Dephospho-CoA <=> ADP + CoA (R00130, EC 2.7.1.24). Catalysed by phosphopantetheine adenylyltransferase / dephospho-CoA kinase: Ppat-Dpck.

## Reaction sequence 2
(1) Uracil <=> 5,6-Dihydrouracil. 5,6-Dihydrouracil + NADP+ <=> Uracil + NADPH + H+ (R00978, EC 1.3.1.2). Catalysed by dihydropyrimidine dehydrogenase (NADP+): su(r) (135074683).
(2) 5,6-Dihydrouracil => 3-Ureidopropionate. 5,6-Dihydrouracil + H2O <=> 3-Ureidopropionate (R02269, EC 3.5.2.2). Catalysed by dihydropyrimidinase: CRMP (135084082).
(3) 3-Ureidopropionate => beta-Alanine. 3-Ureidopropionate + H2O <=> beta-Alanine + CO2 + Ammonia (R00905, EC 3.5.1.6). Catalysed by beta-ureidopropionase: 135079249, 135079251, 135079323.
(4) New starting compound: Thymine => (R)-5,6-Dihydrothymine. (R)-5,6-Dihydrothymine + NADP+ <=> Thymine + NADPH + H+ (R01415, EC 1.3.1.2). Catalysed by dihydropyrimidine dehydrogenase (NADP+): su(r).
(5) (R)-5,6-Dihydrothymine => (R)-3-Ureidoisobutyrate. (R)-5,6-Dihydrothymine + H2O <=> (R)-3-Ureidoisobutyrate (R03055, EC 3.5.2.2). Catalysed by dihydropyrimidinase: CRMP.
(6) (R)-3-Ureidoisobutyrate => (R)-3-Amino-2-methylpropanoate. (R)-3-Ureidoisobutyrate + H2O <=> (R)-3-Amino-2-methylpropanoate + CO2 + Ammonia (R04666, EC 3.5.1.6). Catalysed by beta-ureidopropionase: 135079249, 135079251, 135079323.

## Further reactions
* L-Valine <=> 3-Methyl-2-oxobutanoic acid. L-Valine + 2-Oxoglutarate <=> 3-Methyl-2-oxobutanoic acid + L-Glutamate (R01214, EC 2.6.1.42). Catalysed by branched-chain amino acid aminotransferase: Bcat (135073296).
* L-Aspartate => beta-Alanine. L-Aspartate <=> beta-Alanine + CO2 (R00489, EC 4.1.1.11). Catalysed by sulfinoalanine decarboxylase / aspartate 1-decarboxylase: black (135077133), 135081586.
* 3-Aminopropanal => beta-Alanine. 3-Aminopropanal + NAD+ + H2O <=> beta-Alanine + NADH + H+ (R00904, EC 1.2.1.3). Catalysed by aldehyde dehydrogenase (NAD+): 135072649, 135072650, 135073814, 135073842, Aldh (135079265), Aldh-III (135080029).
* Pantetheine => Pantetheine 4'-phosphate. ATP + Pantetheine <=> ADP + Pantetheine 4'-phosphate (R02971, EC 2.7.1.33). Catalysed by type II pantothenate kinase: 135083144, fbl.
* N-((R)-Pantothenoyl)-L-cysteine => (R)-4'-Phosphopantothenoyl-L-cysteine. ATP + N-((R)-Pantothenoyl)-L-cysteine <=> ADP + (R)-4'-Phosphopantothenoyl-L-cysteine (R04391, EC 2.7.1.33). Catalysed by type II pantothenate kinase: 135083144, fbl.

This pathway is Pantothenate and CoA biosynthesis - Ostrinia nubilalis (European corn borer).
KEGG pathway onu00770
Class: Metabolism > Metabolism of cofactors and vitamins

## Modules complete in this genome
* Pyrimidine degradation, uracil => beta-alanine, thymine => 3-aminoisobutanoate (M00046)
* Coenzyme A biosynthesis, pantothenate => CoA (M00120)
